# One carbon pool by folate - Lepeophtheirus salmonis (salmon louse)
KEGG pathway lsm00670
Organism: Lepeophtheirus salmonis (salmon louse) (Eukaryotes > Animals > other Arthropods > Crustaceans)
Genes are placed on KEGG's reference pathway by orthology. The organism may not use every step.
Class: Metabolism > Metabolism of cofactors and vitamins

[C1-unit interconversion, eukaryotes (module M00141, complete in this genome)]
Step 1: Tetrahydrofolate <=> 5,10-Methylenetetrahydrofolate. 5,10-Methylenetetrahydrofolate + Glycine + H2O <=> Tetrahydrofolate + L-Serine (R00945, EC 2.1.2.1). Catalysed by glycine hydroxymethyltransferase: 121121226, 121131735.
Step 2: 5,10-Methylenetetrahydrofolate <=> 5,10-Methenyltetrahydrofolate. 5,10-Methylenetetrahydrofolate + NADP+ <=> 5,10-Methenyltetrahydrofolate + NADPH (R01220, EC 1.5.1.5). Catalysed by methylenetetrahydrofolate dehydrogenase (NADP+) / methenyltetrahydrofolate cyclohydrolase / formyltetrahydrofolate synthetase: pug (121114947).
Step 3: 5,10-Methenyltetrahydrofolate <=> 10-Formyltetrahydrofolate. 5,10-Methenyltetrahydrofolate + H2O <=> 10-Formyltetrahydrofolate + H+ (R01655, EC 3.5.4.9). Catalysed by methylenetetrahydrofolate dehydrogenase (NADP+) / methenyltetrahydrofolate cyclohydrolase / formyltetrahydrofolate synthetase: pug.
Step 4: 10-Formyltetrahydrofolate <=> Tetrahydrofolate. Tetrahydrofolate + Formate + ATP <=> ADP + Orthophosphate + 10-Formyltetrahydrofolate (R00943, EC 6.3.4.3). Catalysed by methylenetetrahydrofolate dehydrogenase (NADP+) / methenyltetrahydrofolate cyclohydrolase / formyltetrahydrofolate synthetase: pug.

[Methionine degradation (module M00035, complete in this genome)]
Step 1: L-Methionine => S-Adenosyl-L-methionine. Orthophosphate + Diphosphate + S-Adenosyl-L-methionine <=> ATP + L-Methionine + H2O (R00177, EC 2.5.1.6). Catalysed by S-adenosylmethionine synthetase: 121121701, Sam-S (121126623).
Step 2: S-Adenosyl-L-methionine => S-Adenosyl-L-homocysteine. S-Adenosyl-L-methionine + DNA cytosine <=> S-Adenosyl-L-homocysteine + 5-Methylcytosine in DNA (R04858, EC 2.1.1.37). Catalysed by DNA (cytosine-5)-methyltransferase 1: 121117246.
Step 3: S-Adenosyl-L-homocysteine => L-Homocysteine. S-Adenosyl-L-homocysteine + H2O <=> Adenosine + L-Homocysteine (R00192, EC 3.13.2.1). Catalysed by adenosylhomocysteinase: Ahcy (121117847), 121128051.
Step 4: L-Serine + L-Homocysteine => L-Cystathionine. L-Serine + L-Homocysteine <=> L-Cystathionine + H2O (R01290, EC 4.2.1.22). Catalysed by cystathionine beta-synthase: 121118231.

[Betaine biosynthesis, choline => betaine (module M00555, complete in this genome)]
Step 1: Choline => Betaine aldehyde. Choline + Acceptor <=> Betaine aldehyde + Reduced acceptor (R01025, EC 1.1.99.1). Catalysed by choline dehydrogenase: 121121642.
Step 2: Betaine aldehyde => Betaine. Betaine aldehyde + NAD+ + H2O <=> Betaine + NADH + 2 H+ (R02565, EC 1.2.1.8). Catalysed by aldehyde dehydrogenase family 7 member A1: Aldh7A1 (121127381). Alternatively: Betaine aldehyde + NADP+ + H2O <=> Betaine + NADPH + 2 H+ (R02566, EC 1.2.1.8). Catalysed by aldehyde dehydrogenase family 7 member A1: Aldh7A1.

[Betaine metabolism, animals, betaine => glycine (module M00974, partly present)]
Step 1: Betaine => N,N-Dimethylglycine. Betaine + L-Homocysteine <=> N,N-Dimethylglycine + L-Methionine (R02821, EC 2.1.1.5). Catalysed by betaine-homocysteine S-methyltransferase: 121129618.
Step 2: N,N-Dimethylglycine => Sarcosine. Reaction R01565. No gene is listed for this step.
Step 3: Sarcosine => Glycine. Sarcosine + Tetrahydrofolate + Electron-transferring flavoprotein <=> Glycine + 5,10-Methylenetetrahydrofolate + Reduced electron-transferring flavoprotein (R00611, EC 1.5.8.3). Catalysed by sarcosine dehydrogenase: Sardh (121119332).

[Further reactions]
  L-Cystathionine => L-Cysteine. L-Cystathionine + H2O <=> L-Cysteine + Ammonia + 2-Oxobutanoate (R01001, EC 4.4.1.1). Catalysed by cystathionine gamma-lyase: Cth (121116940).
  Tetrahydrofolate <=> 5,10-Methylenetetrahydrofolate. [Protein]-S8-aminomethyldihydrolipoyllysine + Tetrahydrofolate <=> Dihydrolipoylprotein + 5,10-Methylenetetrahydrofolate + Ammonia (R04125, EC 2.1.2.10). Catalysed by glycine cleavage system T protein (aminomethyltransferase): 121117808.
  5,10-Methylenetetrahydrofolate <=> Dihydrofolate. dUMP + 5,10-Methylenetetrahydrofolate <=> Dihydrofolate + dTMP (R02101, EC 2.1.1.45). Catalysed by thymidylate synthase: slx1 (121118555).
  Dihydrofolate <=> Tetrahydrofolate. Tetrahydrofolate + NAD+ <=> Dihydrofolate + NADH + H+ (R00936, EC 1.5.1.3). Catalysed by dihydrofolate reductase: Dhfr (121126511).
  Dihydrofolate <=> Tetrahydrofolate. Tetrahydrofolate + NADP+ <=> Dihydrofolate + NADPH + H+ (R00939, EC 1.5.1.3). Catalysed by dihydrofolate reductase: Dhfr.
  5,10-Methenyltetrahydrofolate => Folinic acid. Folinic acid <=> 5,10-Methenyltetrahydrofolate + H2O (R02300, EC 2.1.2.10). Catalysed by glycine cleavage system T protein (aminomethyltransferase): 121117808.
  Folinic acid => 5,10-Methenyltetrahydrofolate. ATP + Folinic acid + H+ <=> ADP + Orthophosphate + 5,10-Methenyltetrahydrofolate (R02301, EC 6.3.3.2). Catalysed by 5-formyltetrahydrofolate cyclo-ligase: 121114014, Mthfs (121125866), 121132157, 121132324, 121132655.
  5,10-Methenyltetrahydrofolate <=> 5-Formiminotetrahydrofolate. 5-Formiminotetrahydrofolate + H+ <=> 5,10-Methenyltetrahydrofolate + Ammonia (R02302, EC 4.3.1.4). Catalysed by glutamate formiminotransferase / formiminotetrahydrofolate cyclodeaminase: 121124164.
  5-Formiminotetrahydrofolate <=> Tetrahydrofolate. 5-Formiminotetrahydrofolate + L-Glutamate <=> Tetrahydrofolate + N-Formimino-L-glutamate (R02287, EC 2.1.2.5). Catalysed by glutamate formiminotransferase / formiminotetrahydrofolate cyclodeaminase: 121124164.
  Folinic acid => Tetrahydrofolate. Folinic acid + L-Glutamate <=> Tetrahydrofolate + N-Formyl-L-glutamate (R03189, EC 2.1.2.5). Catalysed by glutamate formiminotransferase / formiminotetrahydrofolate cyclodeaminase: 121124164.
  10-Formyltetrahydrofolate => Tetrahydrofolate. 10-Formyltetrahydrofolate + NADP+ + H2O <=> Tetrahydrofolate + CO2 + NADPH + H+ (R00941, EC 1.5.1.6). Catalysed by formyltetrahydrofolate dehydrogenase: 121115688.
  Glycine + S-Adenosyl-L-methionine => Sarcosine + S-Adenosyl-L-homocysteine. S-Adenosyl-L-methionine + Glycine <=> S-Adenosyl-L-homocysteine + Sarcosine (R00367, EC 2.1.1.20). Catalysed by glycine N-methyltransferase: Gnmt (121118087).
  L-Homocysteine => L-Methionine. S-Methyl-L-methionine + L-Homocysteine <=> 2 L-Methionine (R11063, EC 2.1.1.10). Catalysed by homocysteine S-methyltransferase: 121120951.
  Folate => Tetrahydrofolate. Tetrahydrofolate + 2 NAD+ <=> Folate + 2 NADH + 2 H+ (R00937, EC 1.5.1.3). Catalysed by dihydrofolate reductase: Dhfr.
  Folate => Tetrahydrofolate. Tetrahydrofolate + 2 NADP+ <=> Folate + 2 NADPH + 2 H+ (R00940, EC 1.5.1.3). Catalysed by dihydrofolate reductase: Dhfr.
  Folate <=> Dihydrofolate. Dihydrofolate + NAD+ <=> Folate + NADH + H+ (R02235, EC 1.5.1.3). Catalysed by dihydrofolate reductase: Dhfr.
  Folate <=> Dihydrofolate. Dihydrofolate + NADP+ <=> Folate + NADPH + H+ (R02236, EC 1.5.1.3). Catalysed by dihydrofolate reductase: Dhfr.

[Other genes on the map]
  121117708: glycine dehydrogenase (decarboxylating), mitochondrial [K00281; EC 1.4.4.2]
  121121038: dihydrolipoyl dehydrogenase, mitochondrial [K00382; EC 1.8.1.4]
  ppl (121129070): glycine cleavage system H protein, mitochondrial [K02437]

[Modules complete in this genome]
  Methionine degradation (M00035)
  C1-unit interconversion, eukaryotes (M00141)
  Cysteine biosynthesis, homocysteine + serine => cysteine (M00338)
  Betaine biosynthesis, choline => betaine (M00555)
  Glycine cleavage system (M00621)
